Glycolysis/gluconeogenesis in Flavonifractor plautii ERR1022420
Subsystem of AGORA2 Flavonifractor plautii ERR1022420, a genome-scale metabolic model of Flavonifractor plautii ERR1022420, version 2.01. It holds 27 reactions and 65 genes.

reaction | equation | compartment | EC | gene rule | PMID
ALCD2x: alcohol dehydrogenase (ethanol) | Ethanol + Nicotinamide adenine dinucleotide <=> Acetaldehyde + proton + Nicotinamide adenine dinucleotide - reduced | cytosol | 1.1.1.1, 1.1.1.71 | ERR1022420.contigs.RAST.CDS.858 or ERR1022420.contigs.RAST.CDS.1186 or ERR1022420.contigs.RAST.CDS.848 or ERR1022420.contigs.RAST.CDS.4862 or ERR1022420.contigs.RAST.CDS.2270 or ERR1022420.contigs.RAST.CDS.5778 or ERR1022420.contigs.RAST.CDS.5115 or ERR1022420.contigs.RAST.CDS.5946 or ERR1022420.contigs.RAST.CDS.2126 or ERR1022420.contigs.RAST.CDS.4992 or ERR1022420.contigs.RAST.CDS.885 or ERR1022420.contigs.RAST.CDS.7221 or ERR1022420.contigs.RAST.CDS.5954 or ERR1022420.contigs.RAST.CDS.5117 or ERR1022420.contigs.RAST.CDS.5812 | -
ALDD2x: Aldehyde Dehydrogenase (Acetaldehyde, NAD) | Acetaldehyde + Water + Nicotinamide adenine dinucleotide => Acetate + 2 proton + Nicotinamide adenine dinucleotide - reduced | cytosol | 1.2.1.3, 1.2.1.5 | ERR1022420.contigs.RAST.CDS.3612 | -
ACS: Acetyl Coenzyme A Synthetase | Acetate + ATP + Coenzyme A => Acetyl-CoA + AMP + Diphosphate | cytosol | 6.2.1.1 | - | -
PDHbr: pyruvate dehydrogenase (dihydrolipoamide) reversible | S-Acetyldihydrolipoamide + Coenzyme A <=> Acetyl-CoA + dihydrolipoamide | cytosol | 2.3.1.12 | ERR1022420.contigs.RAST.CDS.1182 or ERR1022420.contigs.RAST.CDS.1181 or ERR1022420.contigs.RAST.CDS.5952 | -
PDHc: pyruvate dehydrogenase (dihydrolipoamide dehydrogenase) | dihydrolipoamide + Nicotinamide adenine dinucleotide => proton + lipoamide + Nicotinamide adenine dinucleotide - reduced | cytosol | 1.8.1.4 | ERR1022420.contigs.RAST.CDS.3032 or ERR1022420.contigs.RAST.CDS.419 or ERR1022420.contigs.RAST.CDS.5955 | -
ENO: Enolase | D-Glycerate 2-phosphate <=> Water + Phosphoenolpyruvate | cytosol | 4.2.1.11 | ERR1022420.contigs.RAST.CDS.320 or ERR1022420.contigs.RAST.CDS.4651 | -
PYK: Pyruvate Kinase | ADP + proton + Phosphoenolpyruvate => ATP + Pyruvate | cytosol | 2.7.1.40 | ERR1022420.contigs.RAST.CDS.734 or ERR1022420.contigs.RAST.CDS.3748 | -
LDH_L: L-Lactate Dehydrogenase | L-lactate + Nicotinamide adenine dinucleotide <=> proton + Nicotinamide adenine dinucleotide - reduced + Pyruvate | cytosol | 1.1.1.27 | ERR1022420.contigs.RAST.CDS.6064 | -
PPDK: Pyruvate,phosphate dikinase. | ATP + hydrogenphosphate + Pyruvate => AMP + proton + Phosphoenolpyruvate + Diphosphate | cytosol | 2.7.9.1 | ERR1022420.contigs.RAST.CDS.6164 or ERR1022420.contigs.RAST.CDS.6009 | -
GALM1r: aldose 1-epimerase (glucose), reversible | beta D-glucose <=> D-glucose | cytosol | 5.1.3.3 | ERR1022420.contigs.RAST.CDS.5343 | -
HEX1: Hexokinase (D-Glucose:ATP) | ATP + D-glucose => ADP + D-Glucose 6-phosphate + proton | cytosol | 2.7.1.1, 2.7.1.2 | ERR1022420.contigs.RAST.CDS.548 | -
G6PI: alpha-D-Glucose 6-phosphate ketol-isomerase | D-Glucose 6-phosphate <=> beta-D-glucose 6-phosphate | cytosol | 5.3.1.9 | ERR1022420.contigs.RAST.CDS.332 or ERR1022420.contigs.RAST.CDS.3685 or ERR1022420.contigs.RAST.CDS.6232 or ERR1022420.contigs.RAST.CDS.5830 or ERR1022420.contigs.RAST.CDS.4955 | -
G6PI3: beta-D-Glucose 6-phosphate ketol-isomerase | beta-D-glucose 6-phosphate <=> D-Fructose 6-phosphate | cytosol | 5.3.1.9 | ERR1022420.contigs.RAST.CDS.4955 or ERR1022420.contigs.RAST.CDS.5830 or ERR1022420.contigs.RAST.CDS.6232 or ERR1022420.contigs.RAST.CDS.3685 or ERR1022420.contigs.RAST.CDS.332 | -
PFK: Phosphofructokinase | ATP + D-Fructose 6-phosphate => ADP + D-Fructose 1,6-bisphosphate + proton | cytosol | 2.7.1.11 | ERR1022420.contigs.RAST.CDS.3987 or ERR1022420.contigs.RAST.CDS.2922 or ERR1022420.contigs.RAST.CDS.6673 or ERR1022420.contigs.RAST.CDS.917 or ERR1022420.contigs.RAST.CDS.3988 or ERR1022420.contigs.RAST.CDS.5975 | -
FBA: Fructose-Bisphosphate Aldolase | D-Fructose 1,6-bisphosphate <=> Dihydroxyacetone phosphate + Glyceraldehyde 3-phosphate | cytosol | 4.1.2.13 | ERR1022420.contigs.RAST.CDS.5831 or ERR1022420.contigs.RAST.CDS.3986 or ERR1022420.contigs.RAST.CDS.6672 or ERR1022420.contigs.RAST.CDS.2390 | -
TPI: Triose-Phosphate Isomerase | Dihydroxyacetone phosphate <=> Glyceraldehyde 3-phosphate | cytosol | 5.3.1.1 | ERR1022420.contigs.RAST.CDS.3244 or ERR1022420.contigs.RAST.CDS.3243 or ERR1022420.contigs.RAST.CDS.4653 or ERR1022420.contigs.RAST.CDS.5829 | -
GAPD: Glyceraldehyde-3-Phosphate Dehydrogenase | Glyceraldehyde 3-phosphate + Nicotinamide adenine dinucleotide + hydrogenphosphate <=> 3-Phospho-D-glyceroyl phosphate + proton + Nicotinamide adenine dinucleotide - reduced | cytosol | 1.2.1.12, 1.2.1.59 | ERR1022420.contigs.RAST.CDS.6243 or ERR1022420.contigs.RAST.CDS.7258 | -
PGK: Phosphoglycerate Kinase | 3-Phospho-D-glycerate + ATP <=> 3-Phospho-D-glyceroyl phosphate + ADP | cytosol | 2.7.2.3 | ERR1022420.contigs.RAST.CDS.4654 or ERR1022420.contigs.RAST.CDS.3242 | -
FBP: Fructose-Bisphosphatase | D-Fructose 1,6-bisphosphate + Water => D-Fructose 6-phosphate + hydrogenphosphate | cytosol | 3.1.3.11 | ERR1022420.contigs.RAST.CDS.4241 or ERR1022420.contigs.RAST.CDS.1158 | -
PGI: Glucose-6-Phosphate Isomerase | D-Glucose 6-phosphate <=> D-Fructose 6-phosphate | cytosol | 5.3.1.9 | ERR1022420.contigs.RAST.CDS.4955 or ERR1022420.contigs.RAST.CDS.332 or ERR1022420.contigs.RAST.CDS.3685 or ERR1022420.contigs.RAST.CDS.6232 or ERR1022420.contigs.RAST.CDS.5830 | -
PGMT2: phosphoglucomutase | beta D-Glucose 1-phosphate <=> beta-D-glucose 6-phosphate | cytosol | 5.4.2.2 | ERR1022420.contigs.RAST.CDS.1053 | -
GLGC: glucose-1-phosphate adenylyltransferase | ATP + D-Glucose 1-phosphate + proton => ADP alpha-D-glucoside(2-) + Diphosphate | cytosol | 2.7.7.27 | (ERR1022420.contigs.RAST.CDS.7342 or ERR1022420.contigs.RAST.CDS.4712) and (ERR1022420.contigs.RAST.CDS.7343 or ERR1022420.contigs.RAST.CDS.4711) | -
HEXb: ATPD-glucose 6-phosphotransferase | ATP + beta D-glucose => ADP + beta-D-glucose 6-phosphate + proton | cytosol | 2.7.1.1 | ERR1022420.contigs.RAST.CDS.548 | -
PEPCK: Phosphoenolpyruvate Carboxykinase (GTP) | GTP + Oxaloacetate => Carbon dioxide + GDP + Phosphoenolpyruvate | cytosol | 4.1.1.32 | ERR1022420.contigs.RAST.CDS.1963 or ERR1022420.contigs.RAST.CDS.6565 | -
PFK_2: Phosphofructokinase | ATP + D-Tagatose 6-phosphate => ADP + proton + D-Tagatose 1,6-biphosphate | cytosol | 2.7.1.11 | ERR1022420.contigs.RAST.CDS.5975 or ERR1022420.contigs.RAST.CDS.3988 or ERR1022420.contigs.RAST.CDS.917 or ERR1022420.contigs.RAST.CDS.3987 or ERR1022420.contigs.RAST.CDS.6673 or ERR1022420.contigs.RAST.CDS.2922 | -
PGM: Phosphoglycerate Mutase | D-Glycerate 2-phosphate <=> 3-Phospho-D-glycerate | cytosol | 5.4.2.1, 5.4.2.11, 5.4.2.12 | ERR1022420.contigs.RAST.CDS.4652 or ERR1022420.contigs.RAST.CDS.3245 | -
r0392: D-Glyceraldehyde:NAD+ Oxidoreductase Ec:1.2.1.3 | D-Glyceraldehyde + Water + Nicotinamide adenine dinucleotide <=> D-glycerate + 2 proton + Nicotinamide adenine dinucleotide - reduced | cytosol | 1.2.1.3 | ERR1022420.contigs.RAST.CDS.3612 | -

Genes: ERR1022420.contigs.RAST.CDS.858, ERR1022420.contigs.RAST.CDS.1186, ERR1022420.contigs.RAST.CDS.848, ERR1022420.contigs.RAST.CDS.4862, ERR1022420.contigs.RAST.CDS.2270, ERR1022420.contigs.RAST.CDS.5778, ERR1022420.contigs.RAST.CDS.5115, ERR1022420.contigs.RAST.CDS.5946, ERR1022420.contigs.RAST.CDS.2126, ERR1022420.contigs.RAST.CDS.4992, ERR1022420.contigs.RAST.CDS.885, ERR1022420.contigs.RAST.CDS.7221, ERR1022420.contigs.RAST.CDS.5954, ERR1022420.contigs.RAST.CDS.5117, ERR1022420.contigs.RAST.CDS.5812, ERR1022420.contigs.RAST.CDS.3612, ERR1022420.contigs.RAST.CDS.320, ERR1022420.contigs.RAST.CDS.4651, ERR1022420.contigs.RAST.CDS.5831, ERR1022420.contigs.RAST.CDS.3986, ERR1022420.contigs.RAST.CDS.6672, ERR1022420.contigs.RAST.CDS.2390, ERR1022420.contigs.RAST.CDS.4241, ERR1022420.contigs.RAST.CDS.1158, ERR1022420.contigs.RAST.CDS.332, ERR1022420.contigs.RAST.CDS.3685, ERR1022420.contigs.RAST.CDS.6232, ERR1022420.contigs.RAST.CDS.5830, ERR1022420.contigs.RAST.CDS.4955, ERR1022420.contigs.RAST.CDS.5343, ERR1022420.contigs.RAST.CDS.6243, ERR1022420.contigs.RAST.CDS.7258, ERR1022420.contigs.RAST.CDS.7342, ERR1022420.contigs.RAST.CDS.4712, ERR1022420.contigs.RAST.CDS.7343, ERR1022420.contigs.RAST.CDS.4711, ERR1022420.contigs.RAST.CDS.548, ERR1022420.contigs.RAST.CDS.6064, ERR1022420.contigs.RAST.CDS.1182, ERR1022420.contigs.RAST.CDS.1181, ERR1022420.contigs.RAST.CDS.5952, ERR1022420.contigs.RAST.CDS.3032, ERR1022420.contigs.RAST.CDS.419, ERR1022420.contigs.RAST.CDS.5955, ERR1022420.contigs.RAST.CDS.1963, ERR1022420.contigs.RAST.CDS.6565, ERR1022420.contigs.RAST.CDS.3987, ERR1022420.contigs.RAST.CDS.2922, ERR1022420.contigs.RAST.CDS.6673, ERR1022420.contigs.RAST.CDS.917, ERR1022420.contigs.RAST.CDS.3988, ERR1022420.contigs.RAST.CDS.5975, ERR1022420.contigs.RAST.CDS.4654, ERR1022420.contigs.RAST.CDS.3242, ERR1022420.contigs.RAST.CDS.4652, ERR1022420.contigs.RAST.CDS.3245, ERR1022420.contigs.RAST.CDS.1053, ERR1022420.contigs.RAST.CDS.6164, ERR1022420.contigs.RAST.CDS.6009, ERR1022420.contigs.RAST.CDS.734, ERR1022420.contigs.RAST.CDS.3748, ERR1022420.contigs.RAST.CDS.3244, ERR1022420.contigs.RAST.CDS.3243, ERR1022420.contigs.RAST.CDS.4653, ERR1022420.contigs.RAST.CDS.5829